A KEGG organism pathway
Organism: Camelus ferus (Wild Bactrian camel) (Eukaryotes > Animals > Mammals > Artiodactyla)
The steps and any description are KEGG's general ones. This genome's genes are matched to them by orthology.

## Reactions
2-Oxo-3-hydroxy-4-phosphobutanoate <=> O-Phospho-4-hydroxy-L-threonine. O-Phospho-4-hydroxy-L-threonine + 2-Oxoglutarate <=> 2-Oxo-3-hydroxy-4-phosphobutanoate + L-Glutamate (R05085, EC 2.6.1.52). Catalysed by phosphoserine aminotransferase: PSAT1 (102507895).
Pyridoxine phosphate => Pyridoxal phosphate. Pyridoxine phosphate + Oxygen <=> Hydrogen peroxide + Pyridoxal phosphate (R00278, EC 1.4.3.5). Catalysed by pyridoxamine 5'-phosphate oxidase: PNPO (102508081).
Pyridoxal => Pyridoxal phosphate. ATP + Pyridoxal <=> ADP + Pyridoxal phosphate (R00174, EC 2.7.1.35). Catalysed by pyridoxine kinase: PDXK (102519514).
Pyridoxal phosphate => Pyridoxal. Pyridoxal phosphate + H2O <=> Pyridoxal + Orthophosphate (R00173, EC 3.1.3.74). Catalysed by pyridoxal phosphate phosphatase PHOSPHO2: PHOSPHO2 (102504844).
Pyridoxal => 4-Pyridoxate. Pyridoxal + Oxygen + H2O <=> 4-Pyridoxate + Hydrogen peroxide (R01709, EC 1.2.3.1). Catalysed by aldehyde oxidase: 102510869, 102511253, 102511500.
Pyridoxine <=> Pyridoxal. Pyridoxine + Oxygen <=> Pyridoxal + Hydrogen peroxide (R01711, EC 1.4.3.5). Catalysed by pyridoxamine 5'-phosphate oxidase: PNPO.
Pyridoxine => Pyridoxine phosphate. ATP + Pyridoxine <=> ADP + Pyridoxine phosphate (R01909, EC 2.7.1.35). Catalysed by pyridoxine kinase: PDXK.
Pyridoxine phosphate => Pyridoxine. Pyridoxine + Orthophosphate <=> Pyridoxine phosphate + H2O (R01911, EC 3.1.3.74). Catalysed by pyridoxal phosphate phosphatase PHOSPHO2: PHOSPHO2.
Pyridoxamine phosphate => Pyridoxal phosphate. Pyridoxamine phosphate + H2O + Oxygen <=> Pyridoxal phosphate + Ammonia + Hydrogen peroxide (R00277, EC 1.4.3.5). Catalysed by pyridoxamine 5'-phosphate oxidase: PNPO.
Pyridoxamine <=> Pyridoxal. Pyridoxamine + H2O + Oxygen <=> Pyridoxal + Ammonia + Hydrogen peroxide (R01710, EC 1.4.3.5). Catalysed by pyridoxamine 5'-phosphate oxidase: PNPO.
Pyridoxamine => Pyridoxamine phosphate. ATP + Pyridoxamine <=> ADP + Pyridoxamine phosphate (R02493, EC 2.7.1.35). Catalysed by pyridoxine kinase: PDXK.
Pyridoxamine phosphate => Pyridoxamine. Pyridoxamine + Orthophosphate <=> Pyridoxamine phosphate + H2O (R02494, EC 3.1.3.74). Catalysed by pyridoxal phosphate phosphatase PHOSPHO2: PHOSPHO2.

The pathway described above: Vitamin B6 metabolism - Camelus ferus (Wild Bactrian camel)
KEGG pathway cfr00750
Class: Metabolism > Metabolism of cofactors and vitamins
